L-tryptophan degradation via kynurenine pathway in Pseudidiomarina homiensis

Class: Amino-acid degradation. Proteins placed by automatic annotation (unreviewed entries).

Sub-pathway: L-kynurenine from L-tryptophan
Step 1 of 2: tryptophan 2,3-dioxygenase (EC 1.13.11.11). Genes: kynA (CWI70_04225, A0A432Y4S4)
  L-tryptophan + O2 = N-formyl-L-kynurenine [RHEA:24536]
